Fatty Acid Degradation in unclassified Lachnoclostridium (metagenomic species pangenome msp_1183)
Subsystem of Gut microbiome atlas model msp_1183, a genome-scale metabolic model of unclassified Lachnoclostridium (metagenomic species pangenome msp_1183). It holds 3 reactions.
The model file names no subsystems; reactions are grouped by the subsystem or pathway that their identifiers have in BiGG, VMH, KEGG or MetaCyc, so a group may be only a fragment of its pathway.

1. (S)-3-Hydroxybutanoyl-CoA hydro-lyase, EC 4.2.1.17
   (S)-3-Hydroxybutyryl-CoA ⇌ H2O + Crotonyl-CoA  (cytosol)

2. primary_alcohol:NAD+ oxidoreductase, EC 1.1.1.1, 1.1.1.71
   NADH + H+ + RCHO → NAD + 1-Alcohol  (cytosol)

3. Rubredoxin:NAD+ oxidoreductase, EC 1.18.1.1, 1.18.1.4
   NAD + Reduced rubredoxin ⇌ NADH + H+ + Oxidized rubredoxin  (cytosol)